Tryptophan biosynthesis

Organism: Pinus taeda
Source: Plant Reactome R-PTA-1119494; GO: L-tryptophan biosynthetic process (GO:0000162)

Inferred computationally, by protein orthology, from the curated rice pathway; names of forms and residue numbers follow that pathway's proteins.

Part of: Amino acid biosynthesis

Steps, following the curated links (steps without a link are placed after those that make their inputs):

Reaction 1: Phosphoribosylanthranilate isomerase
Inputs: N-(5'-phosphoribosyl)-anthranilate
Outputs: 1-(o-carboxyphenylamino)-1'-deoxyribulose-5'-phosphate
Location: chloroplast
Catalysed by: Homologues of phosphoribosylanthranilate isomerase (Os02g0266000), phosphoribosylanthranilate isomerase activity (EC 5.3.1.24)
Where:
  N-(5'-phosphoribosyl)-anthranilate = N-(5-phospho-beta-D-ribosyl)anthranilic acid
  1-(o-carboxyphenylamino)-1'-deoxyribulose-5'-phosphate = 1-(2-carboxyphenylamino)-1-deoxy-D-ribulose 5-phosphate
  Homologues of phosphoribosylanthranilate isomerase (Os02g0266000) = any of PITA_000028190-RA, PITA_000025563-RA
Next: step 2

Reaction 2: indole-3-glycerol-phosphate synthase
Inputs: 1-(o-carboxyphenylamino)-1'-deoxyribulose-5'-phosphate
Outputs: CO2 + H2O + indole-3-glycerol-phosphate
Location: chloroplast
Catalysed by: Homologues of indole-3-glycerol phosphate synthase (Os09g0255400), indole-3-glycerol-phosphate synthase activity (EC 4.1.1.48)
Where:
  indole-3-glycerol-phosphate = 1-C-(indol-3-yl)glycerol 3-phosphate
  Homologues of indole-3-glycerol phosphate synthase (Os09g0255400) = any of PITA_000091629-RA, PITA_000009787-RA
Next: step 3

Reaction 3: Indole-3-glycerol-phosphate lyase
Inputs: indole-3-glycerol-phosphate
Outputs: D-glyceraldehyde-3-phosphate + indole
Location: chloroplast
Catalysed by: tryptophan synthase, indole-3-glycerol-phosphate lyase activity (EC 4.1.2.8)
Where:
  D-glyceraldehyde-3-phosphate = glyceraldehyde 3-phosphate
  indole = 1H-indole
  tryptophan synthase = complex of Ghost homologue of tryptophan synthase alpha-subunit (Os03g0797300), tryptophan synthase beta subunit
  tryptophan synthase beta subunit = any of PITA_000029245-RA, Homologues of tryptophan synthase beta chain 2 (Os06g0632200)
  Homologues of tryptophan synthase beta chain 2 (Os06g0632200) = any of PITA_000033229-RA, PITA_000033228-RA
Next: step 4

Reaction 4: Tryptophan synthase
Inputs: L-Ser + indole
Outputs: H2O + L-Trp
Location: chloroplast
Catalysed by: tryptophan synthase, tryptophan synthase activity (EC 4.2.1.20)
Where:
  L-Ser = L-serine zwitterion
  L-Trp = L-tryptophan zwitterion

Reaction 5: Anthranilate synthase
Inputs: L-Gln + chorismate
Outputs: L-Glu + PYR + anthranilate
Location: chloroplast
Catalysed by: anthranilate synthase, anthranilate synthase activity (EC 4.1.3.27)
Where:
  L-Gln = L-glutamine zwitterion
  chorismate = chorismic acid
  L-Glu = L-glutamate(1-)
  PYR = pyruvate
  anthranilate = anthranilic acid
  anthranilate synthase = complex of anthranilate synthase alpha subunit, PITA_000055309-RA
  anthranilate synthase alpha subunit = any of PITA_000059717-RA, PITA_000021992-RA

Genes (10): PITA_000009787-RA, PITA_000021992-RA, PITA_000025563-RA, PITA_000028190-RA, PITA_000029245-RA, PITA_000033228-RA, PITA_000033229-RA, PITA_000055309-RA, PITA_000059717-RA, PITA_000091629-RA